thiosulfate disproportionation IV (rhodanese)

Organism: Dokdonia sp. MED134
Source: GCF_000152925Cyc (gene list; steps from MetaCyc) (computationally predicted pathway/genome database)

Identifier: PWY-5350
Pathway class: Thiosulfate Disproportionation
Expected taxonomic range: Bacteria; Eukaryota
References: PMID 3480285, 2983992, 10788330, 18685272, 4552952, 10762072, 6430704, 10735872, 14086740, 5333153, 6357923, 3073057

Summary (from the reference record of this pathway):
General Background

The inorganic sulfur compound thiosulfate contains two sulfur atoms: a sulfone-sulfur (oxidation state +V), and a sulfane-sulfur (oxidation state -I). At low pH thiosulfate decomposes spontaneously to sulfite and elemental sulfur [PMID 4552952]. At neutral pH the compound is relatively stable, but several types of bacteria can catalyze its disproportionation in a process in which thiosulfate serves as both an electron donor and an electron acceptor.

Several types of enzymes have been described that are able to catalyze the disproportionation of thiosulfate. These enzymes have been differentiated based on the nature of the electron donor: some enzymes require thiols for this purpose, others utilize organic electron donors such as pyruvate, as well as molecular hydrogen in the presence of a hydrogenase, and some enzymes have only been active in vitro when coupled to cyanide. These three classes of enzymes are described in the pathways thiosulfate disproportionation I (thiol-dependent), thiosulfate disproportionation II (non thiol-dependent) and thiosulfate disproportionation III (rhodanese), respectively.

About This Pathway

Thiosulfate sulfurtransferase is more often referred to by the name rhodanese, from the German word for thiocyanate, "rhodanid". The enzyme catalyzes the transfer of a sulfur atom from suitable sulfur donors to nucleophilic sulfur acceptors. The original description of rhodanese, purified from bovine mitochondria, used thiosulfate and cyanide for this purpose. Rhodanese is a widespread enzyme, and has been detected in many major phyla, both prokaryotic and eukaryotic [PMID 6357923]. Despite its ubiquity, the physiological role of rhodanese has not yet been established unambiguously. It has been suggested that rhodanese is involved in detoxification of cyanide in both mammals [PMID 3073057, 10762072] and bacteria [PMID 18685272]. It has also been proposed that rhodanese, using the dithiol dihydrolipoate as the sulfur acceptor, may act as a sulfur insertase involved in the formation of prosthetic groups in iron-sulfur proteins, such as ferredoxin [PMID 6430704, 2983992].

Rhodanese performs the reaction by a double displacement formal mechanism. The crystal structure of rhodanese from Azotobacter vinelandii has been determined at 1.8 Å, and the study revealed that the active form of the enzyme is a persulfide, where a sulfur is attached to the active cysteine residue [PMID 10788330]. Unlike the enzyme thiosulfate—thiol sulfurtransferase, which catalyzes a similar reaction in which thiosulfate is disproportionated into sulfite and hydrogen sulfide, monothiols such as glutathione are poor substrates for rhodanese [PMID 14086740, 5333153, 10735872].

The distinction between thiosulfate reductase and rhodanese is not always straight forward. For example, Aird et al purified an enzyme from Acinetobacter calcoaceticus that could catalyze either reaction under different conditions [PMID 3480285].

Steps:
1. thiosulfate + hydrogen cyanide => 2 H+ + sulfite + thiocyanate (EC 2.8.1.1; THIOSULFATE-SULFURTRANSFERASE-RXN; location: periplasm (sensu Gram-negative Bacteria), cytosol)

Genes (1): MED134_RS08795
